# Multi-process regulation > circadian clock system > morning element regulation > activation factor (TCP20)

Organism: Lactuca sativa
Source: MapMan bin assignment (PLAZA 5.0)

Genes assigned to this bin (1):
- Lsat_1_v5_gn_2_94320

Identifier: 27.1.5.2
Parent bin: Multi-process regulation > circadian clock system > morning element regulation
